L-histidine biosynthesis in Alternaria alternata

Class: Amino-acid biosynthesis. Proteins placed by automatic annotation (unreviewed entries).

Sub-pathway: L-histidine from 5-phospho-alpha-D-ribose 1-diphosphate
Step 1 of 9: ATP phosphoribosyltransferase (EC 2.4.2.17). Genes: CC77DRAFT_1019985 (A0A177DP29)
  1-(5-phospho-beta-D-ribosyl)-ATP + diphosphate = 5-phospho-alpha-D-ribose 1-diphosphate + ATP [RHEA:18473]
Step 3 of 9: phosphoribosyl-AMP cyclohydrolase (EC 3.5.4.19); phosphoribosyl-ATP diphosphatase (EC 3.6.1.31); histidinol dehydrogenase (EC 1.1.1.23). Genes: CC77DRAFT_800888 (A0A177DNA1)
  1-(5-phospho-beta-D-ribosyl)-5'-AMP + H2O = 1-(5-phospho-beta-D-ribosyl)-5-[(5-phospho-beta-D-ribosylamino)methylideneamino]imidazole-4-carboxamide [RHEA:20049]
  1-(5-phospho-beta-D-ribosyl)-ATP + H2O = 1-(5-phospho-beta-D-ribosyl)-5'-AMP + diphosphate + H(+) [RHEA:22828]
  L-histidinol + 2 NAD(+) + H2O = L-histidine + 2 NADH + 3 H(+) [RHEA:20641]
Step 4 of 9: 1-(5-phosphoribosyl)-5-[(5-phosphoribosylamino)methylideneamino]imidazole-4-carboxamide isomerase (EC 5.3.1.16). Genes: CC77DRAFT_990468 (A0A177DIW3)
  1-(5-phospho-beta-D-ribosyl)-5-[(5-phospho-beta-D-ribosylamino)methylideneamino]imidazole-4-carboxamide = 5-[(5-phospho-1-deoxy-D-ribulos-1-ylimino)methylamino]-1-(5-phospho-beta-D-ribosyl)imidazole-4-carboxamide [RHEA:15469]
Step 5 of 9: imidazole glycerol-phosphate synthase (EC 4.3.2.10); glutaminase (EC 3.5.1.2). Genes: CC77DRAFT_951205 (A0A177D0X9)
  5-[(5-phospho-1-deoxy-D-ribulos-1-ylimino)methylamino]-1-(5-phospho-beta-D-ribosyl)imidazole-4-carboxamide + L-glutamine = D-erythro-1-(imidazol-4-yl)glycerol 3-phosphate + 5-amino-1-(5-phospho-beta-D-ribosyl)imidazole-4-carboxamide + L-glutamate + H(+) [RHEA:24793]
  L-glutamine + H2O = L-glutamate + NH4(+) [RHEA:15889]
Step 6 of 9: imidazoleglycerol-phosphate dehydratase (EC 4.2.1.19). Genes: CC77DRAFT_933937 (A6P4B6)
  D-erythro-1-(imidazol-4-yl)glycerol 3-phosphate = 3-(imidazol-4-yl)-2-oxopropyl phosphate + H2O [RHEA:11040]
Step 8 of 9: histidinol-phosphatase (EC 3.1.3.15). Genes: CC77DRAFT_1017479 (A0A177DVY6)
  L-histidinol phosphate + H2O = L-histidinol + phosphate [RHEA:14465]
